Organism: Triticum turgidum
Source: MapMan bin assignment (PLAZA 5.0)

Genes assigned to this bin (2):
- TRITD4Bv1G185480
- TRITD5Av1G239870

MapMan bin: Protein modification > cysteine disulfide formation > chloroplast > thiol-disulfide oxidoreductase (LTO1)
Identifier: 18.12.2.1
Parent bin: Protein modification > cysteine disulfide formation > chloroplast
